Organism: Triticum aestivum
Source: MapMan bin assignment (PLAZA 5.0)

Genes assigned to this bin (1):
- LOC123156448 (thioredoxin domain-containing protein PLP3B)

MapMan bin: Cytoskeleton organisation > microtubular network > microtubule Tubulin heterodimer formation > CCT-interacting tubulin folding cofactor (PLP3)
Identifier: 20.1.2.3
Parent bin: Cytoskeleton organisation > microtubular network > microtubule Tubulin heterodimer formation
